A KEGG organism pathway
Organism: Staphylothermus hellenicus (Prokaryotes > Archaea > Thermoproteota > Staphylothermus)
Projected from a reference pathway through KEGG orthologs, so not all of it need apply to this organism.

Reaction sequence 1 (genes listed for only part of it)
(1) D-Glucose 1-phosphate => dTDP-glucose. dTTP + D-Glucose 1-phosphate <=> Diphosphate + dTDP-glucose (R02328, EC 2.7.7.24). Catalysed by glucose-1-phosphate thymidylyltransferase: Shell_0014, Shell_0903; UDP-N-acetylglucosamine diphosphorylase / glucose-1-phosphate thymidylyltransferase / UDP-N-acetylgalactosamine diphosphorylase / glucosamine-1-phosphate N-acetyltransferase / galactosamine-1-phosphate N-acetyltransferase: Shell_1620.
(2) dTDP-glucose => dTDP-4-oxo-6-deoxy-D-glucose. Reaction R06513. No gene is listed for this step.
(3) dTDP-4-oxo-6-deoxy-D-glucose <=> dTDP-4-dehydro-beta-L-rhamnose (R06514, EC 5.1.3.13). Catalysed by dTDP-4-dehydrorhamnose 3,5-epimerase: Shell_0900, Shell_0904.
(4) dTDP-4-dehydro-beta-L-rhamnose => dTDP-L-rhamnose. dTDP-L-rhamnose + NADP+ <=> dTDP-4-dehydro-beta-L-rhamnose + NADPH + H+ (R02777, EC 1.1.1.133). Catalysed by dTDP-4-dehydrorhamnose reductase: Shell_0901.

Further reactions
- D-Glucose 1-phosphate <=> D-Glucose 6-phosphate (R08639, EC 5.4.2.2). Catalysed by phosphomannomutase / phosphoglucomutase: Shell_1165.
- D-Glucose 6-phosphate <=> 1D-myo-Inositol 3-phosphate (R07324, EC 5.5.1.4). Catalysed by myo-inositol-1-phosphate synthase: Shell_0517.
- 1D-myo-Inositol 3-phosphate => myo-Inositol. 1D-myo-Inositol 3-phosphate + H2O <=> myo-Inositol + Orthophosphate (R01187, EC 3.1.3.25). Catalysed by myo-inositol-1(or 4)-monophosphatase: Shell_0246.
- D-Glucose => D-Glucose 6-phosphate. ATP + D-Glucose <=> ADP + D-Glucose 6-phosphate (R00299, EC 2.7.1.2). Catalysed by glucokinase: Shell_0930.

The pathway described above: Streptomycin biosynthesis - Staphylothermus hellenicus
KEGG pathway shc00521
Class: Metabolism > Biosynthesis of other secondary metabolites

Streptomycin is an aminocyclitol-aminoglycoside antibiotic produced by Streptomyces griseus. Streptomycin consists of aminocyclitol (streptidine), 6-deoxyhexose (streptose), and N-methyl-L-glucosamine moieties, which are formed by independent biosynthetic pathways. All of the moieties are derived from D-glucose. The streptidine moiety is synthesized via myo-inositol, which is then oxidized at C-1 and transaminated to give scyllo-inosamine. After phosphorylation, the compound is transamidinated by arginine. The same procedure is repeated at the C-3 position. The streptose moiety is made from D-glucose via a dTDP-glucose pathway. The exact biosynthetic route for the N-methyl-L-glucosamine moiety is unknown, though the biosynthetic gene cluster have been proposed.
